A KEGG organism pathway
Organism: Salvia splendens (scarlet sage) (Eukaryotes > Plants > Eudicots > Mint family)
Genes are placed on KEGG's reference pathway by orthology. The organism may not use every step.

Reaction sequence 1
Step 1: Pyruvate + Thiamin diphosphate => 2-(alpha-Hydroxyethyl)thiamine diphosphate. Pyruvate + Thiamin diphosphate <=> 2-(alpha-Hydroxyethyl)thiamine diphosphate + CO2 (R00014, EC 1.2.4.1). Catalysed by pyruvate dehydrogenase E1 component subunit alpha: 121746807, 121746845, 121756326, 121759353, 121794768, 121798163, 121802312; pyruvate dehydrogenase E1 component subunit beta: 121747036, 121751823, 121756155, 121756869, 121760342, 121765544, 121768005, 121772661, 121775585, 121776109, 121787154, 121789662.
Step 2: 2-(alpha-Hydroxyethyl)thiamine diphosphate + Enzyme N6-(lipoyl)lysine <=> [Dihydrolipoyllysine-residue acetyltransferase] S-acetyldihydrolipoyllysine + Thiamin diphosphate (R03270, EC 1.2.4.1). Catalysed by pyruvate dehydrogenase E1 component subunit alpha: 121746807, 121746845, 121756326, 121759353, 121794768, 121798163, 121802312; pyruvate dehydrogenase E1 component subunit beta: 121747036, 121751823, 121756155, 121756869, 121760342, 121765544, 121768005, 121772661, 121775585, 121776109, 121787154, 121789662.
Step 3: [Dihydrolipoyllysine-residue acetyltransferase] S-acetyldihydrolipoyllysine => Acetyl-CoA + Enzyme N6-(dihydrolipoyl)lysine. Acetyl-CoA + Enzyme N6-(dihydrolipoyl)lysine <=> CoA + [Dihydrolipoyllysine-residue acetyltransferase] S-acetyldihydrolipoyllysine (R02569, EC 2.3.1.12). Catalysed by pyruvate dehydrogenase E2 component (dihydrolipoyllysine-residue acetyltransferase): 121745403, 121746747, 121750641, 121752515, 121769472, 121771760, 121778169, 121779494, 121779601, 121782252, 121782772, 121786662, 121794194, 121797762, 121811552.
- Alternative to steps 1-3: Pyruvate => Acetyl-CoA. Pyruvate + CoA + NAD+ <=> Acetyl-CoA + CO2 + NADH + H+ (R00209, EC 1.2.1.104). Catalysed by pyruvate dehydrogenase E1 component subunit alpha: 121746807, 121746845, 121756326, 121759353, 121794768, 121798163, 121802312; pyruvate dehydrogenase E1 component subunit beta: 121747036, 121751823, 121756155, 121756869, 121760342, 121765544, 121768005, 121772661, 121775585, 121776109, 121787154, 121789662; dihydrolipoyl dehydrogenase: 121749036, 121767638, 121768138, 121771820, 121771955, 121792318, 121796082, 121799806, 121801228, 121801853, 121807320; pyruvate dehydrogenase E2 component (dihydrolipoyllysine-residue acetyltransferase): 121745403, 121746747, 121750641, 121752515, 121769472, 121771760, 121778169, 121779494, 121779601, 121782252, 121782772, 121786662, 121794194, 121797762, 121811552.
Step 4: Enzyme N6-(dihydrolipoyl)lysine <=> Enzyme N6-(lipoyl)lysine. Enzyme N6-(dihydrolipoyl)lysine + NAD+ <=> Enzyme N6-(lipoyl)lysine + NADH + H+ (R07618, EC 1.8.1.4). Catalysed by dihydrolipoyl dehydrogenase: 121749036, 121767638, 121768138, 121771820, 121771955, 121792318, 121796082, 121799806, 121801228, 121801853, 121807320.

Reaction sequence 2
Step 1: Octanoyl-[acp] => [Lipoyl-carrier protein E2]-N6-octanoyl-L-lysine. Octanoyl-[acp] + Lipoyl-carrier protein E2 <=> [Lipoyl-carrier protein E2]-N6-octanoyl-L-lysine + Acyl-carrier protein (R12427, EC 2.3.1.181). Catalysed by lipoyl(octanoyl) transferase: 121753177, 121758503, 121765968.
Step 2: [Lipoyl-carrier protein E2]-N6-octanoyl-L-lysine => Enzyme N6-(dihydrolipoyl)lysine. [Lipoyl-carrier protein E2]-N6-octanoyl-L-lysine + [Fe-S] cluster scaffold protein carrying a [4Fe-4S]2+ cluster + 2 S-Adenosyl-L-methionine + 2 Reduced [2Fe-2S] ferredoxin + 8 H+ <=> Enzyme N6-(dihydrolipoyl)lysine + [Fe-S] cluster scaffold protein + 2 Hydrogen sulfide + 4 Fe2+ + 2 L-Methionine + 2 5'-Deoxyadenosine + 2 Oxidized [2Fe-2S] ferredoxin (R12423, EC 2.8.1.8). Catalysed by lipoyl synthase: 121756576, 121759736, 121769697, 121783352, 121787964, 121789590, 121806938.
Step 3: From the substrate of step 1: Octanoyl-[acp] => [Glycine cleavage system H]-N6-octanoyl-L-lysine. Octanoyl-[acp] + Glycine cleavage system H <=> [Glycine cleavage system H]-N6-octanoyl-L-lysine + Acyl-carrier protein (R12428, EC 2.3.1.181). Catalysed by lipoyl(octanoyl) transferase: 121753177, 121758503, 121765968; lipoyl(octanoyl) transferase 2: 121793644, 121798528.
Step 4: [Glycine cleavage system H]-N6-octanoyl-L-lysine => Dihydrolipoylprotein. [Glycine cleavage system H]-N6-octanoyl-L-lysine + [Fe-S] cluster scaffold protein carrying a [4Fe-4S]2+ cluster + 2 S-Adenosyl-L-methionine + 2 Reduced [2Fe-2S] ferredoxin + 8 H+ <=> Dihydrolipoylprotein + [Fe-S] cluster scaffold protein + 2 Hydrogen sulfide + 4 Fe2+ + 2 L-Methionine + 2 5'-Deoxyadenosine + 2 Oxidized [2Fe-2S] ferredoxin (R12424, EC 2.8.1.8). Catalysed by lipoyl synthase: 121756576, 121759736, 121769697, 121783352, 121787964, 121789590, 121806938.

Reaction sequence 3
Step 1: Glycine + Lipoylprotein <=> [Protein]-S8-aminomethyldihydrolipoyllysine + CO2 (R03425, EC 1.4.4.2). Catalysed by glycine cleavage system P protein (glycine dehydrogenase): 121742170, 121745096, 121804849.
Step 2: [Protein]-S8-aminomethyldihydrolipoyllysine + Tetrahydrofolate <=> Dihydrolipoylprotein + 5,10-Methylenetetrahydrofolate + Ammonia (R04125, EC 2.1.2.10). Catalysed by glycine cleavage system T protein (aminomethyltransferase): 121773887, 121776590, 121810708.
Step 3: Dihydrolipoylprotein <=> Lipoylprotein. Dihydrolipoylprotein + NAD+ <=> Lipoylprotein + NADH + H+ (R03815, EC 1.8.1.4). Catalysed by dihydrolipoyl dehydrogenase: 121749036, 121767638, 121768138, 121771820, 121771955, 121792318, 121796082, 121799806, 121801228, 121801853, 121807320.
Step 4: From the substrate of step 2: Glycine + Tetrahydrofolate => Ammonia + 5,10-Methylenetetrahydrofolate. Glycine + Tetrahydrofolate + NAD+ <=> 5,10-Methylenetetrahydrofolate + Ammonia + CO2 + NADH + H+ (R01221, EC 1.4.1.27). Catalysed by glycine cleavage system P protein (glycine dehydrogenase): 121742170, 121745096, 121804849; dihydrolipoyl dehydrogenase: 121749036, 121767638, 121768138, 121771820, 121771955, 121792318, 121796082, 121799806, 121801228, 121801853, 121807320; glycine cleavage system T protein (aminomethyltransferase): 121773887, 121776590, 121810708; glycine cleavage system H protein: 121767101, 121773486, 121775983, 121778509, 121780928, 121783864, 121787478, 121788692, 121791110, 121791285.

Further reactions
- Links Enzyme N6-(dihydrolipoyl)lysine + 2-Methylpropanoyl-CoA and [Dihydrolipoyllysine-residue (2-methylpropanoyl)transferase] S-(2-methylpropanoyl)dihydrolipoyllysine. 2-Methylpropanoyl-CoA + Enzyme N6-(dihydrolipoyl)lysine <=> CoA + [Dihydrolipoyllysine-residue (2-methylpropanoyl)transferase] S-(2-methylpropanoyl)dihydrolipoyllysine (R02662, EC 2.3.1.168). Catalysed by 2-oxoisovalerate dehydrogenase E2 component (dihydrolipoyl transacylase): 121759317, 121807917.
- Links Enzyme N6-(dihydrolipoyl)lysine + (S)-2-Methylbutanoyl-CoA and [Dihydrolipoyllysine-residue (2-methylpropanoyl)transferase] S-(2-methylbutanoyl)dihydrolipoyllysine. (S)-2-Methylbutanoyl-CoA + Enzyme N6-(dihydrolipoyl)lysine <=> CoA + [Dihydrolipoyllysine-residue (2-methylpropanoyl)transferase] S-(2-methylbutanoyl)dihydrolipoyllysine (R03174, EC 2.3.1.168). Catalysed by 2-oxoisovalerate dehydrogenase E2 component (dihydrolipoyl transacylase): 121759317, 121807917.
- Links Enzyme N6-(dihydrolipoyl)lysine + 3-Methylbutanoyl-CoA and [Dihydrolipoyllysine-residue (2-methylpropanoyl)transferase] S-(3-methylbutanoyl)dihydrolipoyllysine. 3-Methylbutanoyl-CoA + Enzyme N6-(dihydrolipoyl)lysine <=> CoA + [Dihydrolipoyllysine-residue (2-methylpropanoyl)transferase] S-(3-methylbutanoyl)dihydrolipoyllysine (R04097, EC 2.3.1.168). Catalysed by 2-oxoisovalerate dehydrogenase E2 component (dihydrolipoyl transacylase): 121759317, 121807917.
- 2-Oxoglutarate + Thiamin diphosphate => 3-Carboxy-1-hydroxypropyl-ThPP. 2-Oxoglutarate + Thiamin diphosphate <=> 3-Carboxy-1-hydroxypropyl-ThPP + CO2 (R00621, EC 1.2.4.2). Catalysed by 2-oxoglutarate dehydrogenase E1 component: 121744929, 121748364, 121751986, 121755648, 121759195, 121790597, 121810080.
- 3-Carboxy-1-hydroxypropyl-ThPP + Enzyme N6-(lipoyl)lysine <=> [Dihydrolipoyllysine-residue succinyltransferase] S-succinyldihydrolipoyllysine + Thiamin diphosphate (R03316, EC 1.2.4.2). Catalysed by 2-oxoglutarate dehydrogenase E1 component: 121744929, 121748364, 121751986, 121755648, 121759195, 121790597, 121810080.
- Links Thiamin diphosphate + 3-Methyl-2-oxobutanoic acid and 2-Methyl-1-hydroxypropyl-ThPP. 3-Methyl-2-oxobutanoic acid + Thiamin diphosphate <=> 2-Methyl-1-hydroxypropyl-ThPP + CO2 (R07599, EC 1.2.4.4). Catalysed by 2-oxoisovalerate dehydrogenase E1 component subunit alpha: 121768750, 121772383, 121778616, 121783020, 121785939, 121810693; 2-oxoisovalerate dehydrogenase E1 component subunit beta: 121767141.
- Links 2-Methyl-1-hydroxypropyl-ThPP + Enzyme N6-(lipoyl)lysine and Thiamin diphosphate + [Dihydrolipoyllysine-residue (2-methylpropanoyl)transferase] S-(2-methylpropanoyl)dihydrolipoyllysine. 2-Methyl-1-hydroxypropyl-ThPP + Enzyme N6-(lipoyl)lysine <=> [Dihydrolipoyllysine-residue (2-methylpropanoyl)transferase] S-(2-methylpropanoyl)dihydrolipoyllysine + Thiamin diphosphate (R07600, EC 1.2.4.4). Catalysed by 2-oxoisovalerate dehydrogenase E1 component subunit alpha: 121768750, 121772383, 121778616, 121783020, 121785939, 121810693; 2-oxoisovalerate dehydrogenase E1 component subunit beta: 121767141.
- Links Thiamin diphosphate + 4-Methyl-2-oxopentanoate and 3-Methyl-1-hydroxybutyl-ThPP. 4-Methyl-2-oxopentanoate + Thiamin diphosphate <=> 3-Methyl-1-hydroxybutyl-ThPP + CO2 (R07601, EC 1.2.4.4). Catalysed by 2-oxoisovalerate dehydrogenase E1 component subunit alpha: 121768750, 121772383, 121778616, 121783020, 121785939, 121810693; 2-oxoisovalerate dehydrogenase E1 component subunit beta: 121767141.
- Links 3-Methyl-1-hydroxybutyl-ThPP + Enzyme N6-(lipoyl)lysine and Thiamin diphosphate + [Dihydrolipoyllysine-residue (2-methylpropanoyl)transferase] S-(3-methylbutanoyl)dihydrolipoyllysine. 3-Methyl-1-hydroxybutyl-ThPP + Enzyme N6-(lipoyl)lysine <=> [Dihydrolipoyllysine-residue (2-methylpropanoyl)transferase] S-(3-methylbutanoyl)dihydrolipoyllysine + Thiamin diphosphate (R07602, EC 1.2.4.4). Catalysed by 2-oxoisovalerate dehydrogenase E1 component subunit alpha: 121768750, 121772383, 121778616, 121783020, 121785939, 121810693; 2-oxoisovalerate dehydrogenase E1 component subunit beta: 121767141.
- Links Thiamin diphosphate + (S)-3-Methyl-2-oxopentanoic acid and 2-Methyl-1-hydroxybutyl-ThPP. (S)-3-Methyl-2-oxopentanoic acid + Thiamin diphosphate <=> 2-Methyl-1-hydroxybutyl-ThPP + CO2 (R07603, EC 1.2.4.4). Catalysed by 2-oxoisovalerate dehydrogenase E1 component subunit alpha: 121768750, 121772383, 121778616, 121783020, 121785939, 121810693; 2-oxoisovalerate dehydrogenase E1 component subunit beta: 121767141.
- Links 2-Methyl-1-hydroxybutyl-ThPP + Enzyme N6-(lipoyl)lysine and Thiamin diphosphate + [Dihydrolipoyllysine-residue (2-methylpropanoyl)transferase] S-(2-methylbutanoyl)dihydrolipoyllysine. 2-Methyl-1-hydroxybutyl-ThPP + Enzyme N6-(lipoyl)lysine <=> [Dihydrolipoyllysine-residue (2-methylpropanoyl)transferase] S-(2-methylbutanoyl)dihydrolipoyllysine + Thiamin diphosphate (R07604, EC 1.2.4.4). Catalysed by 2-oxoisovalerate dehydrogenase E1 component subunit alpha: 121768750, 121772383, 121778616, 121783020, 121785939, 121810693; 2-oxoisovalerate dehydrogenase E1 component subunit beta: 121767141.
- [Dihydrolipoyllysine-residue succinyltransferase] S-glutaryldihydrolipoyllysine => Enzyme N6-(dihydrolipoyl)lysine + Glutaryl-CoA. Glutaryl-CoA + Enzyme N6-(dihydrolipoyl)lysine <=> CoA + [Dihydrolipoyllysine-residue succinyltransferase] S-glutaryldihydrolipoyllysine (R02571, EC 2.3.1.61). Catalysed by 2-oxoglutarate dehydrogenase E2 component (dihydrolipoamide succinyltransferase): 121748835, 121792298, 121798938.
- [Dihydrolipoyllysine-residue succinyltransferase] S-succinyldihydrolipoyllysine => Succinyl-CoA + Enzyme N6-(dihydrolipoyl)lysine. Succinyl-CoA + Enzyme N6-(dihydrolipoyl)lysine <=> CoA + [Dihydrolipoyllysine-residue succinyltransferase] S-succinyldihydrolipoyllysine (R02570, EC 2.3.1.61). Catalysed by 2-oxoglutarate dehydrogenase E2 component (dihydrolipoamide succinyltransferase): 121748835, 121792298, 121798938.

This pathway is Lipoic acid metabolism - Salvia splendens (scarlet sage).
KEGG pathway sspl00785
Class: Metabolism > Metabolism of cofactors and vitamins

Modules complete in this genome
- Glycine cleavage system (M00621)
- Pyruvate oxidation, pyruvate => acetyl-CoA (M00307)
- Lipoic acid biosynthesis, plants and bacteria, octanoyl-ACP => dihydrolipoyl-E2/H (M00881)
- Lipoic acid biosynthesis, eukaryotes, octanoyl-ACP => dihydrolipoyl-H (M00882)
